One subsystem of 1206729.4 (emmamglass/ProbioticsAndWomensHealth), a genome-scale metabolic model of Nocardia exalbida NBRC 100660: 29 reactions and 30 genes.
The model file names no subsystems; reactions are grouped by the subsystem or pathway that their identifiers have in BiGG, VMH, KEGG or MetaCyc, so a group may be only a fragment of its pathway.
Gene identifiers with a prefix, such as noz:DMB37_27810, appear to be sequence matches in KEGG and can belong to other species.

1. Adrenaline Oxidase, EC 1.4.3.4
   L-Adrenaline + H2O + O2 → 3,4-Dihydroxymandelaldehyde + H2O2 + Methanamine  (cytosol)
   Genes: noz:DMB37_27810 or roa:Pd630_LPD05929

2. 3,4-Dihydroxyphenylglycolaldehyde Reductase, EC 1.1.1.1
   NADH + H+ + 3,4-Dihydroxymandelaldehyde ⇌ 3,4-Dihydroxyphenylethyleneglycol + NAD  (cytosol)
   Genes: nbr:O3I_017640 or hya:HY04AAS1_1631 or nad:NCTC11293_02548 or lbi:LEPBI_I3293 or scl:sce0475 or nfa:NFA_38820 or nfa:NFA_35620 or noz:DMB37_13060 or msm:MSMEG_6616 or aswu:HUW51_13725 or ret:RHE_CH00460 or bxe:Bxe_C1266 or bts:Btus_1061

3. 3,4-Dihydroxyphenylglycolaldehyde Dehydrogenase, EC 1.2.1.3, 1.2.1.5
   H2O + NAD + 3,4-Dihydroxymandelaldehyde ⇌ Dihydroxymandelic acid + NADH + 2 H+  (cytosol)
   Genes: roa:Pd630_LPD05887 or rha:RHA1_ro01724

4. 3,4-Dihydroxymandelaldehyde:NADP+ oxidoreductase, EC 1.2.1.5
   H2O + NADP + 3,4-Dihydroxymandelaldehyde ⇌ NADPH + 2 H+ + Dihydroxymandelic acid  (cytosol)
   Genes: roa:Pd630_LPD05887 or rha:RHA1_ro01724

5. Normetanephrine Oxidase, EC 1.4.3.4
   L-Normetanephrine + H2O + O2 → 3-Methoxy-4-hydroxyphenylglycolaldehyde + NH3 + H2O2  (cytosol)
   Genes: noz:DMB37_27810 or roa:Pd630_LPD05929

6. 3-Methoxy-4-hydroxyphenylglycolaldehyde:NADP+ oxidoreductase, EC 1.2.1.5
   H2O + NADP + 3-Methoxy-4-hydroxyphenylglycolaldehyde ⇌ Vanillylmandelic acid + NADPH + 2 H+  (cytosol)
   Genes: roa:Pd630_LPD05887 or rha:RHA1_ro01724

7. 3-Methoxy-4-hydroxyphenylglycolaldehyde:NAD+ oxidoreductase, EC 1.2.1.3, 1.2.1.5
   3-Methoxy-4-hydroxyphenylglycolaldehyde + H2O + NAD ⇌ NADH + 2 H+ + Vanillylmandelic acid  (cytosol)
   Genes: roa:Pd630_LPD05887 or rha:RHA1_ro01724

8. Metanephrine Oxidase, EC 1.4.3.4
   L-Metanephrine + H2O + O2 → H2O2 + Methanamine + 3-Methoxy-4-hydroxyphenylglycolaldehyde  (cytosol)
   Genes: noz:DMB37_27810 or roa:Pd630_LPD05929

9. 3-Methoxytyramine:Oxygen Oxidoreductase (Deaminating) (Copper-Containing), EC 1.4.3.4
   3-Methoxytyramine + H2O + O2 → 3-Methoxy-4-hydroxyphenylacetaldehyde + NH3 + H2O2  (cytosol)
   Genes: noz:DMB37_27810 or roa:Pd630_LPD05929

10. 3-Methoxy-4-hydroxyphenylacetaldehyde:NAD+ oxidoreductase, EC 1.2.1.5
   3-Methoxy-4-hydroxyphenylacetaldehyde + H2O + NAD ⇌ Homovanillate + NADH + 2 H+  (cytosol)
   Genes: roa:Pd630_LPD05887 or rha:RHA1_ro01724

11. 3-Methoxy-4-hydroxyphenylacetaldehyde:NADP+ oxidoreductase, EC 1.2.1.5
   H2O + NADP + 3-Methoxy-4-hydroxyphenylacetaldehyde ⇌ NADPH + 2 H+ + Homovanillate  (cytosol)
   Genes: roa:Pd630_LPD05887 or rha:RHA1_ro01724

12. Noradrenaline Oxidase, EC 1.4.3.4
   Arterenol + H2O + O2 → NH3 + H2O2 + 3,4-Dihydroxymandelaldehyde  (cytosol)
   Genes: noz:DMB37_27810 or roa:Pd630_LPD05929

13. 3-Maleylpyruvate cis-trans-isomerase, EC 5.2.1.2, 5.2.1.4
   Maleylpyruvate ⇌ 3-Fumarylpyruvate  (cytosol)
   Genes: noz:DMB37_22060 or ica:Intca_3431 or mcab:HXZ27_22065

14. 3-Fumarylpyruvate Fumarylhydrolase, EC 3.7.1.-, 3.7.1.20, 3.7.1.5
   3-Fumarylpyruvate + H2O → Pyruvate + H+ + Fumarate  (cytosol)
   Genes: fal:FRAAL6170

15. Homogentisate 1,2-dioxygenase, EC 1.13.11.5
   Homogentisate + O2 → 4-Maleylacetoacetate + H+  (cytosol)
   Genes: noz:DMB37_18540

16. L-Tyrosine Ammonia-Lyase (Trans-P-Hydroxycinnamate-Forming), EC 4.3.1.23, 4.3.1.25
   L-Tyrosine → 4-Coumarate + NH3  (cytosol)
   Genes: rme:Rmet_0231

17. 4-Fumarylacetoacetate fumarylhydrola, EC 3.7.1.2
   Fumarylacetoacetate + H2O → H+ + Fumarate + Acetoacetate  (cytosol)
   Genes: nah:F5544_42215 or bts:Btus_1635

18. L Tyrosine Carboxy Lyase Tyramine Forming, EC 4.1.1.25, 4.1.1.28
   H+ + L-Tyrosine → CO2 + Tyramine  (cytosol)
   Genes: mag:amb2852

19. Tyramine:oxygen oxidoreductase(deaminating)(flavin-containing), EC 1.4.3.21, 1.4.3.4, 1.4.3.6
   Tyramine + H2O + O2 → 4-Hydroxyphenylacetaldehyde + NH3 + H2O2  (cytosol)
   Genes: noz:DMB37_27810 or roa:Pd630_LPD05929

20. 4-Hydroxyphenylethanol:NAD+ oxidoreductase, EC 1.1.1.1, 1.1.1.90
   NADH + H+ + 4-Hydroxyphenylacetaldehyde ⇌ Tyrosol + NAD  (cytosol)
   Genes: nno:NONO_c46470

21. 4-Hydroxyphenylacetaldehyde:NADP+ oxidoreductase, EC 1.2.1.5
   H2O + NADP + 4-Hydroxyphenylacetaldehyde ⇌ NADPH + 2 H+ + 4-Hydroxyphenylacetate  (cytosol)
   Genes: roa:Pd630_LPD05887 or rha:RHA1_ro01724

22. 4-Hydroxyphenylacetaldehyde:NAD+ oxidoreductase, EC 1.2.1.29, 1.2.1.5, 1.2.1.53
   H2O + NAD + 4-Hydroxyphenylacetaldehyde ⇌ NADH + 2 H+ + 4-Hydroxyphenylacetate  (cytosol)
   Genes: roa:Pd630_LPD05887 or rha:RHA1_ro01724

23. 3,4-Dihydroxy-L-Phenylalanine Carboxy-Lyase, EC 4.1.1.25, 4.1.1.28
   L-Dopa + H+ → Dopamine + CO2  (cytosol)
   Genes: mag:amb2852

24. 4-(2-Aminoethyl)-1,2-benzenediol:oxygen, EC 1.4.3.21, 1.4.3.4, 1.4.3.6
   Dopamine + H2O + O2 → Protocatechuatealdehyde + NH3 + H2O2  (cytosol)
   Genes: noz:DMB37_27810 or roa:Pd630_LPD05929

25. 3,4-Dihydroxyphenylacetaldehyde:NAD+ oxidoreductase, EC 1.2.1.29, 1.2.1.3, 1.2.1.5
   H2O + NAD + Protocatechuatealdehyde ⇌ Homoprotocatechuate + NADH + 2 H+  (cytosol)
   Genes: roa:Pd630_LPD05887 or rha:RHA1_ro01724

26. 3,4-Dihydroxyphenylacetaldehyde:NADP+ oxidoreductase, EC 1.2.1.5
   H2O + NADP + Protocatechuatealdehyde ⇌ NADPH + 2 H+ + Homoprotocatechuate  (cytosol)
   Genes: roa:Pd630_LPD05887 or rha:RHA1_ro01724

27. 3,4-Dihydroxy-L-Phenylalanine:Oxygen 4,5-Oxidoreductase (Recyclizing), EC 1.13.11.-, 1.13.11.29
   O2 + L-Dopa → 4-(L-Alanin-3-yl)-2-hydroxy-cis,cis-muconate 6-semialdehyde + H+  (cytosol)
   Genes: nfr:ERS450000_05579 or mtv:RVBD_0781

28. 5-Oxopent-3-ene-1,2,5-tricarboxylate carboxy-lyase, EC 4.1.1.68
   5-Carboxy-2-oxohept-3-enedioate + H+ → 2-Hydroxyhepta-2,4-dienedioate + CO2  (cytosol)
   Genes: sti:Sthe_2803

29. rxn02885, EC 5.3.2.M1, 5.3.3.-
   2-Oxohept-3-enedioate ⇌ 2-Hydroxyhepta-2,4-dienedioate  (cytosol)
   Genes: sti:Sthe_2803

Genes: noz:DMB37_27810, roa:Pd630_LPD05929, nbr:O3I_017640, hya:HY04AAS1_1631, nad:NCTC11293_02548, lbi:LEPBI_I3293, scl:sce0475, nfa:NFA_38820, nfa:NFA_35620, noz:DMB37_13060, msm:MSMEG_6616, aswu:HUW51_13725, ret:RHE_CH00460, bxe:Bxe_C1266, bts:Btus_1061, noz:DMB37_22060, ica:Intca_3431, mcab:HXZ27_22065, nno:NONO_c46470, fal:FRAAL6170, noz:DMB37_18540, rme:Rmet_0231, nah:F5544_42215, bts:Btus_1635, roa:Pd630_LPD05887, rha:RHA1_ro01724, mag:amb2852, nfr:ERS450000_05579, mtv:RVBD_0781, sti:Sthe_2803

Subsystem: Tyrosine metabolism